Csf3r
Organism: Rattus norvegicus (translated from human by orthology)
Modification: phosphorylation
Evidence: text mining, prediction, high-throughput screens or automatic expansion of pathway diagrams; not curated as such by hand; the effect may be indirect

Proteins and sites reported downstream:
Stat3: Ser727 [Sparser; PMID 10336453]